Chlorocyclohexane and chlorobenzene degradation - Halomonas aestuarii
KEGG pathway hsi00361
Organism: Halomonas aestuarii (Prokaryotes > Bacteria > other Gammaproteobacteria > Halomonas)
Genes are placed on KEGG's reference pathway by orthology. The organism may not use every step.
Class: Metabolism > Xenobiotics biodegradation and metabolism

[Reactions]
2-Chloromaleylacetate => 2-Maleylacetate. 2-Chloromaleylacetate + NADH <=> 2-Maleylacetate + NAD+ + Cl- (R05355, EC 1.3.1.32). Catalysed by maleylacetate reductase: BOX17_05970.
Benzene-1,2,4-triol => 2-Maleylacetate. Benzene-1,2,4-triol + Oxygen <=> 2-Maleylacetate (R03891, EC 1.13.11.37). Catalysed by hydroxyquinol 1,2-dioxygenase: BOX17_05955, BOX17_13025.
2,5-Dichloro-4-oxohex-2-enedioate => 2-Chloro-3-oxoadipate. 2,5-Dichloro-4-oxohex-2-enedioate + 2 NADH + 2 H+ <=> 2-Chloro-3-oxoadipate + Hydrochloric acid + 2 NAD+ (R06848, EC 1.3.1.32). Catalysed by maleylacetate reductase: BOX17_05970.
Chloroacetic acid => Glycolate. Chloroacetic acid + H2O <=> Glycolate + Hydrochloric acid (R05287, EC 3.8.1.2). Catalysed by 2-haloacid dehalogenase: BOX17_04940, BOX17_04070.
4-Chlorocatechol => 3-Chloro-cis,cis-muconate. 4-Chlorocatechol + Oxygen <=> 3-Chloro-cis,cis-muconate (R04258, EC 1.13.11.1). Catalysed by catechol 1,2-dioxygenase: BOX17_05830, BOX17_05805.
3-Chloro-cis,cis-muconate => Protoanemonin. 3-Chloro-cis,cis-muconate <=> Protoanemonin + Hydrochloric acid + CO2 (R05390, EC 5.5.1.1). Catalysed by muconate cycloisomerase: BOX17_05840.
Tetrachlorocatechol => Tetrachloro-cis,cis-muconate. Tetrachlorocatechol + Oxygen <=> Tetrachloro-cis,cis-muconate (R09134, EC 1.13.11.1). Catalysed by catechol 1,2-dioxygenase: BOX17_05830, BOX17_05805.
2,3,5-Trichloromaleylacetate => 2,4-Dichloro-3-oxoadipate. 2,3,5-Trichloromaleylacetate + 2 NADH + 2 H+ <=> 2,4-Dichloro-3-oxoadipate + 2 NAD+ + Hydrochloric acid (R09137, EC 1.3.1.32). Catalysed by maleylacetate reductase: BOX17_05970.
2,3,5-Trichloromaleylacetate => 2,4-Dichloro-3-oxoadipate. 2,3,5-Trichloromaleylacetate + 2 NADPH + 2 H+ <=> 2,4-Dichloro-3-oxoadipate + 2 NADP+ + Hydrochloric acid (R09138, EC 1.3.1.32). Catalysed by maleylacetate reductase: BOX17_05970.
